MapMan bin: External stimuli response > drought > stomatal closure signalling > histone methylase (CAU1/PRMT5)
Species: Cardamine hirsuta
Database: MapMan bin assignment (PLAZA 5.0)
Identifier: 26.5.1.1
Parent bin: External stimuli response > drought > stomatal closure signalling

Genes assigned to this bin (3):
- CARHR117740
- CARHR117750
- CARHR239030
